Serine biosynthesis in Candidatus Gullanella endobia

Genome GCF_900048035.1 (Gammaproteobacteria); 3 of 4 orthologous groups present.

- SerA, Phosphoglycerate dehydrogenase (COG0111; EC 1.1.1.95): FVIR_RS00915 (WP_067497774.1, 377 aa)
- SerC, Phosphoserine aminotransferase (COG1932; EC 2.6.1.52): FVIR_RS02125 (WP_067498382.1, 361 aa)
- GlyA, Glycine/serine hydroxymethyltransferase (COG0112; EC 2.1.2.1): FVIR_RS00045 (WP_067497334.1, 417 aa)
Not found in this genome: SerB (COG0560)
